Galactose metabolism in Marinobacter panjinensis

Class: Carbohydrate metabolism. Proteins placed by automatic annotation (unreviewed entries).

Member: UDP-glucose 4-epimerase (EC 5.1.3.2). Genes: galE (FDP08_03975, A0A4V6Y6Z5)
  UDP-alpha-D-glucose = UDP-alpha-D-galactose [RHEA:22168]
